Cytoskeleton organisation > nuclear dynamics > nuclear movement > SUN-WIP cytoskeleton-nucleoskeleton-linker complex
Trochodendron aralioides, MapMan bin assignment (PLAZA 5.0)

Identifier: 20.4.2.1
Parent bin: Cytoskeleton organisation > nuclear dynamics > nuclear movement
Child terms with annotated genes: Cytoskeleton organisation > nuclear dynamics > nuclear movement > SUN-WIP cytoskeleton-nucleoskeleton-linker complex > inner nuclear envelope component Cter-SUN (2); Cytoskeleton organisation > nuclear dynamics > nuclear movement > SUN-WIP cytoskeleton-nucleoskeleton-linker complex > outer nuclear envelope component WIP (5)

Cytoskeleton organisation > nuclear dynamics > nuclear movement > SUN-WIP cytoskeleton-nucleoskeleton-linker complex > inner nuclear envelope component Cter-SUN (2):
TAR633G0465, TAR636G0393

Cytoskeleton organisation > nuclear dynamics > nuclear movement > SUN-WIP cytoskeleton-nucleoskeleton-linker complex > outer nuclear envelope component WIP (5):
TAR375G0780, TAR611G0001, TAR626G0479, TAR626G1036, TAR627G0159
